# External stimuli response > pathogen > pattern-triggered immunity (PTI) network

Organism: Spirodela polyrhiza
Source: MapMan bin assignment (MapMan store resource 545)

External stimuli response > pathogen > pattern-triggered immunity (PTI) network > bacterial elicitor response (9):
spipo11g0038900, spipo11g0056300, spipo15g0004800, spipo1g0025200, spipo23g0016600, spipo23g0016900, spipo29g0024900, spipo30g0008400, spipo5g0036600

External stimuli response > pathogen > pattern-triggered immunity (PTI) network > fungal elicitor response (7):
spipo17g0025700 spipo23g0030200 spipo3g0040700 spipo17g0024400 spipo16g0014900 spipo17g0024800 spipo4g0065000

External stimuli response > pathogen > pattern-triggered immunity (PTI) network > nematode elicitor response (1):
- spipo2g0092400

Identifier: 26.9.1
Parent bin: External stimuli response > pathogen
Child terms with annotated genes: External stimuli response > pathogen > pattern-triggered immunity (PTI) network > bacterial elicitor response (9); External stimuli response > pathogen > pattern-triggered immunity (PTI) network > fungal elicitor response (7); External stimuli response > pathogen > pattern-triggered immunity (PTI) network > nematode elicitor response (1)
